Riboflavin biosynthesis in Lysobacter antibioticus

Class: Cofactor biosynthesis. Proteins placed by automatic annotation (unreviewed entries).

Sub-pathway: 2-hydroxy-3-oxobutyl phosphate from D-ribulose 5-phosphate
Step 1 of 1: 3,4-dihydroxy-2-butanone-4-phosphate synthase (EC 4.1.99.12). Genes: ribB (LA76x_1153, A0A0S2F714)
  D-ribulose 5-phosphate = (2S)-2-hydroxy-3-oxobutyl phosphate + formate + H(+) [RHEA:18457]

Sub-pathway: 5-amino-6-(D-ribitylamino)uracil from GTP
Step 2 of 4: diaminohydroxyphosphoribosylaminopyrimidine deaminase (EC 3.5.4.26); 5-amino-6-(5-phosphoribosylamino)uracil reductase (EC 1.1.1.193). Genes: ribD (LA76x_1150, A0A0S2F799)
  2,5-diamino-6-hydroxy-4-(5-phosphoribosylamino)-pyrimidine + H2O + H(+) = 5-amino-6-(5-phospho-D-ribosylamino)uracil + NH4(+) [RHEA:21868]
  5-amino-6-(5-phospho-D-ribitylamino)uracil + NADP(+) = 5-amino-6-(5-phospho-D-ribosylamino)uracil + NADPH + H(+) [RHEA:17845]

Sub-pathway: riboflavin from 2-hydroxy-3-oxobutyl phosphate and 5-amino-6-(D-ribitylamino)uracil
Step 1 of 2: 6,7-dimethyl-8-ribityllumazine synthase (EC 2.5.1.78). Genes: ribH (LA76x_1154, A0A0S2F769)
  (2S)-2-hydroxy-3-oxobutyl phosphate + 5-amino-6-(D-ribitylamino)uracil = 6,7-dimethyl-8-(1-D-ribityl)lumazine + phosphate + 2 H2O + H(+) [RHEA:26152]
